A KEGG organism pathway
Organism: Desulfovibrio desulfuricans ATCC 27774 (Prokaryotes > Bacteria > Thermodesulfobacteriota > Desulfovibrio)
Genes are placed on KEGG's reference pathway by orthology. The organism may not use every step.

Genes:
Ddes_1574: flagellar hook-basal body complex subunit FliE [K02408]
Ddes_1573: flagellar M-ring protein FliF [K02409]
Ddes_1571: flagellar motor switch protein FliG [K02410]
Ddes_1570: hypothetical protein [K02411]
Ddes_1569: ATPase FliI/YscN [K02412; EC 7.4.2.8]
Ddes_0698: flagellar export protein FliJ [K02413]
Ddes_1259: flagellar hook-length control protein [K02414]
Ddes_0323: flagellar basal body-associated protein FliL [K02415]
Ddes_0373: flagellar basal body-associated protein FliL [K02415]
Ddes_1836: flagellar motor switch protein FliM [K02416]
Ddes_0375: flagellar motor switch protein FliN [K02417]
Ddes_0376: flagellar biosynthesis protein FliO [K02418]
Ddes_0377: flagellar biosynthetic protein FliP [K02419]
Ddes_0378: flagellar biosynthetic protein FliQ [K02420]
Ddes_0193: flagellar biosynthetic protein FliR [K02421]
Ddes_0331: flagellar biosynthesis protein FlhA [K02400]
Ddes_0332: flagellar biosynthetic protein FlhB [K02401]
Ddes_0393: flagella basal body P-ring formation protein FlgA [K02386]
Ddes_1576: flagellar basal-body rod protein FlgB [K02387]
Ddes_1575: flagellar basal-body rod protein FlgC [K02388]
Ddes_1260: flagellar hook capping protein [K02389]
Ddes_1261: protein of unknown function DUF1078 domain protein [K02390]
Ddes_2091: protein of unknown function DUF1078 domain protein [K02390]
Ddes_0391: protein of unknown function DUF1078 domain protein [K02391]
Ddes_0392: flagellar basal-body rod protein FlgG [K02392]
Ddes_0394: flagellar L-ring protein [K02393]
Ddes_2004: flagellar P-ring protein [K02394]
Ddes_2001: flagellar hook-associated protein FlgK [K02396]
Ddes_2000: flagellar hook-associated protein 3 [K02397]
Ddes_1028: flagellin domain protein [K02406]
Ddes_2280: flagellin domain protein [K02406]
Ddes_2282: flagellin domain protein [K02406]
Ddes_0529: flagellar protein FliS [K02422]
Ddes_2179: flagellar motor protein MotA [K02556]
Ddes_2180: OmpA/MotB domain protein [K02557]
Ddes_2005: anti-sigma-28 factor, FlgM [K02398]
Ddes_1085: RNA polymerase, sigma 70 subunit, RpoD subfamily [K03086]
Ddes_0974: RNA polymerase, sigma 54 subunit, RpoN [K03092]
Ddes_0325: RNA polymerase, sigma 28 subunit, FliA/WhiG [K02405]

Name of this pathway: Flagellar assembly - Desulfovibrio desulfuricans ATCC 27774
KEGG pathway dds02040
Class: Cellular Processes > Cell motility
